Organism: Actinocatenispora sera. Proteins placed by automatic annotation (unreviewed entries).

Sub-pathway: NH(3) and pyruvate from L-alanine
Step 1 of 1: alanine dehydrogenase (EC 1.4.1.1). Genes: Asera_08880 (A0A810KUD5)
  L-alanine + NAD(+) + H2O = pyruvate + NH4(+) + NADH + H(+) [RHEA:18405]

Pathway: L-alanine degradation via dehydrogenase pathway (amino-acid degradation) in Actinocatenispora sera.
